Organism: Limimaricola cinnabarinus. Proteins placed by automatic annotation (unreviewed entries).

Sub-pathway: acetyl-CoA from acetate
Step 1 of 2: acetate kinase (EC 2.7.2.1). Genes: ackA (CJ301_07025, A0A2G1MHA1)
  acetate + ATP = acetyl phosphate + ADP [RHEA:11352]

Pathway: acetyl-CoA biosynthesis (metabolic intermediate biosynthesis) in Limimaricola cinnabarinus.
